Novobiocin biosynthesis - Sphingopyxis terrae subsp. terrae
KEGG pathway ster00401
Organism: Sphingopyxis terrae subsp. terrae (Prokaryotes > Bacteria > Alphaproteobacteria > Sphingopyxis)
Derived from the reference map by orthology, which does not show that the pathway is active here.
Class: Metabolism > Biosynthesis of other secondary metabolites

Reactions:
- L-Tyrosine <=> 3-(4-Hydroxyphenyl)pyruvate. L-Tyrosine + 2-Oxoglutarate <=> 3-(4-Hydroxyphenyl)pyruvate + L-Glutamate (R00734, EC 2.6.1.1, 2.6.1.9). Catalysed by aspartate aminotransferase: AOA14_05035; histidinol-phosphate aminotransferase: AOA14_07555.
- Prephenate => 3-(4-Hydroxyphenyl)pyruvate. Prephenate + NAD+ <=> 3-(4-Hydroxyphenyl)pyruvate + CO2 + NADH + H+ (R01728, EC 1.3.1.12). Catalysed by cyclohexadieny/prephenate dehydrogenase: AOA14_07550.
